AGORA2 Adlercreutzia equolifaciens ERR2221192: Glycine, serine, alanine, and threonine metabolism
Organism: Adlercreutzia equolifaciens ERR2221192
11 reactions and 12 genes.

reaction | equation | compartment | EC | gene rule | PMID
ASPKi: aspartate kinase, irreversible | L-aspartate + ATP → 4-Phospho-L-aspartate + ADP | cytosol | - | ERR2221192.contigs.RAST.CDS.1078 | -
ASAD: aspartate-semialdehyde dehydrogenase | L-Aspartate 4-semialdehyde + NADP+ + phosphate ⇌ 4-Phospho-L-aspartate + H+ + NADPH | cytosol | 1.2.1.11 | ERR2221192.contigs.RAST.CDS.1079 | -
HSDx: homoserine dehydrogenase (NADH) | L-homoserine + NAD+ ⇌ L-Aspartate 4-semialdehyde + H+ + NADH | cytosol | 1.1.1.3 | ERR2221192.contigs.RAST.CDS.2367 | -
HSDy: homoserine dehydrogenase (NADPH) | L-homoserine + NADP+ ⇌ L-Aspartate 4-semialdehyde + H+ + NADPH | cytosol | 1.1.1.3 | ERR2221192.contigs.RAST.CDS.2367 | -
HSK: homoserine kinase | ATP + L-homoserine → ADP + H+ + O-phosphonato-L-homoserine(2-) | cytosol | 2.7.1.39 | ERR2221192.contigs.RAST.CDS.1352 | -
THRS: Threonine Synthase | H2O + O-phosphonato-L-homoserine(2-) → phosphate + L-threonine | cytosol | 4.2.3.1 | ERR2221192.contigs.RAST.CDS.288 | -
THRAr: Threonine Aldolase | L-threonine ⇌ Acetaldehyde + Glycine | cytosol | 4.1.2.5 | ERR2221192.contigs.RAST.CDS.1006 | -
GHMT2r: Glycine Hydroxymethyltransferase, Reversible | L-serine + 5,6,7,8-Tetrahydrofolate ⇌ Glycine + H2O + 5,10-Methylenetetrahydrofolate | cytosol | 2.1.2.1 | ERR2221192.contigs.RAST.CDS.1290 | -
PGCDr: 3-Phospho-D-glycerateNAD+ 2-oxidoreductase | 3-Phospho-D-glycerate + NAD+ ⇌ 3-phosphonatooxypyruvate(3-) + H+ + NADH | cytosol | 1.1.1.95 | ERR2221192.contigs.RAST.CDS.110 or ERR2221192.contigs.RAST.CDS.2140 or ERR2221192.contigs.RAST.CDS.2260 | -
PSERT: Phosphoserine Transaminase | 3-phosphonatooxypyruvate(3-) + L-glutamate → 2-Oxoglutarate + O-Phospho-L-serine | cytosol | 2.6.1.52 | ERR2221192.contigs.RAST.CDS.2139 | -
PSP_L: Phosphoserine Phosphatase (L-Serine) | H2O + O-Phospho-L-serine → phosphate + L-serine | cytosol | 3.1.3.3 | ERR2221192.contigs.RAST.CDS.777 | -

Genes: ERR2221192.contigs.RAST.CDS.1079, ERR2221192.contigs.RAST.CDS.1078, ERR2221192.contigs.RAST.CDS.1290, ERR2221192.contigs.RAST.CDS.2367, ERR2221192.contigs.RAST.CDS.1352, ERR2221192.contigs.RAST.CDS.110, ERR2221192.contigs.RAST.CDS.2140, ERR2221192.contigs.RAST.CDS.2260, ERR2221192.contigs.RAST.CDS.2139, ERR2221192.contigs.RAST.CDS.777, ERR2221192.contigs.RAST.CDS.1006, ERR2221192.contigs.RAST.CDS.288